UDP-D-xylose biosynthesis

Organism: Rosa chinensis
Source: Plant Reactome R-RCH-1119563

Inferred computationally, by protein orthology, from the curated rice pathway; names of forms and residue numbers follow that pathway's proteins.

Parent pathway: Carbohydrate metabolism

Steps:

1. UDP-glucuronate decarboxylase
Inputs: UDP-GlcA
Outputs: UDP-Xyl + CO2
Takes place in: cytosol
Enzyme or catalyst: UDP-glucuronate decarboxylase., UDP-glucuronate decarboxylase activity (EC 4.1.1.35)
Where:
  UDP-GlcA = UDP-alpha-D-glucuronate(3-)
  UDP-Xyl = UDP-alpha-D-xylose(2-)
  UDP-glucuronate decarboxylase. = any of Homologues of NAD dependent epimerase/dehydratase family domain containing protein (LOC_OS03G16980.1), LOC112165464
  Homologues of NAD dependent epimerase/dehydratase family domain containing protein (LOC_OS03G16980.1) = any of LOC112182659, LOC112189592

Participating genes (3): LOC112165464, LOC112182659, LOC112189592